Pathway: Drug metabolism - other enzymes - Kryptolebias marmoratus (mangrove rivulus)
KEGG pathway kmr00983
Organism: Kryptolebias marmoratus (mangrove rivulus) (Eukaryotes > Animals > Fishes > other Teleostei)
Genes are placed on KEGG's reference pathway by orthology. The organism may not use every step.
Class: Metabolism > Xenobiotics biodegradation and metabolism

Reactions:
Capecitabine (JAN/USP/INN) => 5'-Deoxy-5-fluorocytidine. Capecitabine + H2O <=> 5'-Deoxy-5-fluorocytidine + 1-Pentanol + CO2 (R08220, EC 3.1.1.1). Catalysed by carboxylesterase 2: ces2b (108239947).
5'-Deoxy-5-fluorocytidine => Doxifluridine (JP19/INN). 5'-Deoxy-5-fluorocytidine + H2O <=> 5'-Deoxy-5-fluorouridine + Ammonia (R08221, EC 3.5.4.5). Catalysed by cytidine deaminase: cdab (108246855), zgc:103586 (108247772).
Doxifluridine (JP19/INN) => Fluorouracil (JP19/USP/INN). 5'-Deoxy-5-fluorouridine + Orthophosphate <=> 5-FU + 5-Deoxyribose-1-phosphate (R08222, EC 2.4.2.4). Catalysed by thymidine phosphorylase: 108228527.
Fluorouracil (JP19/USP/INN) => 5,6-Dihydro-5-fluorouracil. 5-FU + NADPH + H+ <=> 5,6-Dihydro-5-fluorouracil + NADP+ (R08226, EC 1.3.1.2). Catalysed by dihydropyrimidine dehydrogenase (NADP+): dpydb (108239550).
5,6-Dihydro-5-fluorouracil => alpha-Fluoro-beta-ureidopropionic acid. 5,6-Dihydro-5-fluorouracil + H2O <=> alpha-Fluoro-beta-ureidopropionic acid (R08227, EC 3.5.2.2). Catalysed by dihydropyrimidinase: dpys (108234223).
alpha-Fluoro-beta-ureidopropionic acid => alpha-Fluoro-beta-alanine. alpha-Fluoro-beta-ureidopropionic acid + H2O <=> alpha-Fluoro-beta-alanine + CO2 + Ammonia (R08228, EC 3.5.1.6). Catalysed by beta-ureidopropionase: upb1 (108235013).
Fluorouracil (JP19/USP/INN) <=> 5-Fluorouridine. 5-FU + alpha-D-Ribose 1-phosphate <=> 5-Fluorouridine + Orthophosphate (R08229, EC 2.4.2.3). Catalysed by uridine phosphorylase: upp2 (108240731), upp1 (108242025).
5-Fluorouridine => 5-Fluorouridine monophosphate. 5-Fluorouridine + ATP <=> 5-Fluorouridine monophosphate + ADP (R08232, EC 2.7.1.48). Catalysed by uridine kinase: uck1 (108230998), uckl1a (108231914), uckl1b (108235241), uck2b (108238306), si:ch211-243j20.2 (108247064), 108251636.
5-Fluorouridine monophosphate => 5-Fluorouridine diphosphate. ATP + 5-Fluorouridine monophosphate <=> ADP + 5-Fluorouridine diphosphate (R11891, EC 2.7.4.14). Catalysed by UMP-CMP kinase: cmpk1 (108248528).
5-Fluorouridine diphosphate => 5-Fluorodeoxyuridine diphosphate. 5-Fluorodeoxyuridine diphosphate + Thioredoxin disulfide + H2O <=> 5-Fluorouridine diphosphate + Thioredoxin (R11893, EC 1.17.4.1). Catalysed by ribonucleoside-diphosphate reductase subunit M1: 108240955, 108248264; ribonucleoside-diphosphate reductase subunit M2: rrm2b (108240618), 108249673, 108249677.
5-Fluorodeoxyuridine diphosphate => 5-Fluorodeoxyuridine triphosphate. ATP + 5-Fluorodeoxyuridine diphosphate <=> ADP + 5-Fluorodeoxyuridine triphosphate (R11895, EC 2.7.4.6). Catalysed by nucleoside-diphosphate kinase: nme7 (108240197), nme6 (108242474), nme4 (108242919), nme3 (108242968), 108248330, 108249238.
5-Fluorodeoxyuridine triphosphate => 5-Fluorodeoxyuridine monophosphate. 5-Fluorodeoxyuridine triphosphate + H2O <=> 5-Fluorodeoxyuridine monophosphate + Diphosphate (R11896, EC 3.6.1.23). Catalysed by dUTP diphosphatase: dut (108228599).
5-Fluorodeoxyuridine monophosphate => 5-Fluorodeoxyuridine diphosphate. ATP + 5-Fluorodeoxyuridine monophosphate <=> ADP + 5-Fluorodeoxyuridine diphosphate (R11892, EC 2.7.4.14). Catalysed by UMP-CMP kinase: cmpk1.
5-Fluorouridine diphosphate => 5-Fluorouridine triphosphate. ATP + 5-Fluorouridine diphosphate <=> ADP + 5-Fluorouridine triphosphate (R11894, EC 2.7.4.6). Catalysed by nucleoside-diphosphate kinase: nme7, nme6, nme4, nme3, 108248330, 108249238.
Fluorouracil (JP19/USP/INN) <=> Floxuridine (USP/INN). 5-FU + 2-Deoxy-D-ribose 1-phosphate <=> 5-Fluorodeoxyuridine + Orthophosphate (R08230, EC 2.4.2.4). Catalysed by thymidine phosphorylase: 108228527.
Floxuridine (USP/INN) => 5-Fluorodeoxyuridine monophosphate. 5-Fluorodeoxyuridine + ATP <=> 5-Fluorodeoxyuridine monophosphate + ADP (R08233, EC 2.7.1.21). Catalysed by thymidine kinase: tk1 (108236418), tk2 (108242285).
Fluorouracil (JP19/USP/INN) => 5-Fluorouridine monophosphate. 5-FU + 5-Phospho-alpha-D-ribose 1-diphosphate <=> 5-Fluorouridine monophosphate + Diphosphate (R08231, EC 2.4.2.10). Catalysed by uridine monophosphate synthetase: umps (108238495).
Mercaptopurine (INN) => 6-Thiourate. 6-Mercaptopurine + 2 H2O + 2 Oxygen <=> 6-Thiourate + 2 Hydrogen peroxide (R08235, EC 1.17.3.2). Catalysed by xanthine dehydrogenase/oxidase: xdh (108251278).
Mercaptopurine (INN) => 6-Methylmercaptopurine. 6-Mercaptopurine + S-Adenosyl-L-methionine <=> 6-Methylmercaptopurine + S-Adenosyl-L-homocysteine (R08236, EC 2.1.1.67). Catalysed by thiopurine S-methyltransferase: 108250170.
6-Methylmercaptopurine => 6-Methylthiopurine 5'-monophosphate ribonucleotide. 6-Methylmercaptopurine + 5-Phospho-alpha-D-ribose 1-diphosphate <=> 6-Methylthiopurine 5'-monophosphate ribonucleotide + Diphosphate (R08238, EC 2.4.2.8). Catalysed by hypoxanthine phosphoribosyltransferase: hprt1l (108229911), hprt1 (108237922).
Mercaptopurine (INN) => 6-Thioinosine-5'-monophosphate. 6-Mercaptopurine + 5-Phospho-alpha-D-ribose 1-diphosphate <=> 6-Thioinosine-5'-monophosphate + Diphosphate (R08237, EC 2.4.2.8). Catalysed by hypoxanthine phosphoribosyltransferase: hprt1l, hprt1.
6-Thioinosine-5'-monophosphate => 6-Methylthiopurine 5'-monophosphate ribonucleotide. 6-Thioinosine-5'-monophosphate + S-Adenosyl-L-methionine <=> 6-Methylthiopurine 5'-monophosphate ribonucleotide + S-Adenosyl-L-homocysteine (R08239, EC 2.1.1.67). Catalysed by thiopurine S-methyltransferase: 108250170.
6-Thioinosine-5'-monophosphate => 6-Thioxanthine 5'-monophosphate. 6-Thioinosine-5'-monophosphate + NAD+ + H2O <=> 6-Thioxanthine 5'-monophosphate + NADH + H+ (R08240, EC 1.1.1.205). Catalysed by IMP dehydrogenase: impdh1a (108230195), impdh2 (108233094), impdh1b (108233259).
6-Thioxanthine 5'-monophosphate => 6-Thioguanosine monophosphate. 6-Thioxanthine 5'-monophosphate + ATP + L-Glutamine + H2O <=> 6-Thioguanosine monophosphate + AMP + Diphosphate + L-Glutamate (R08244, EC 6.3.5.2). Catalysed by GMP synthase (glutamine-hydrolysing): gmps (108238197).
6-Thioguanosine monophosphate => 6-Methylthioguanosine monophosphate. 6-Thioguanosine monophosphate + S-Adenosyl-L-methionine <=> 6-Methylthioguanosine monophosphate + S-Adenosyl-L-homocysteine (R08246, EC 2.1.1.67). Catalysed by thiopurine S-methyltransferase: 108250170.
6-Mercaptopurine ribonucleoside triphosphate => 6-Thioinosine-5'-monophosphate. 6-Mercaptopurine ribonucleoside triphosphate + H2O <=> 6-Thioinosine-5'-monophosphate + Diphosphate (R08243, EC 3.6.1.66). Catalysed by XTP/dITP diphosphohydrolase: itpa (108243386).
Tioguanine (INN) => 6-Thioguanosine monophosphate. Thioguanine + 5-Phospho-alpha-D-ribose 1-diphosphate <=> 6-Thioguanosine monophosphate + Diphosphate (R08245, EC 2.4.2.8). Catalysed by hypoxanthine phosphoribosyltransferase: hprt1l, hprt1.
Isoniazid (JP19/USP/INN) => N-Acetylisoniazid. Acetyl-CoA + Isoniazid <=> CoA + N-Acetylisoniazid (R08248, EC 2.3.1.5). Catalysed by arylamine N-acetyltransferase: 108243328.
Acetylhydrazine => N,N'-Diacetylhydrazine. Acetyl-CoA + Acetylhydrazine <=> CoA + N,N'-Diacetylhydrazine (R08250, EC 2.3.1.5). Catalysed by arylamine N-acetyltransferase: 108243328.
Hydrazine => Acetylhydrazine. Acetyl-CoA + Hydrazine <=> CoA + Acetylhydrazine (R11902, EC 2.3.1.5). Catalysed by arylamine N-acetyltransferase: 108243328.
Hepatotoxins => R-S-Glutathione. Hepatotoxins + Glutathione <=> R-S-Glutathione (R11905, EC 2.5.1.18). Catalysed by glutathione S-transferase: gsta.1 (108234099), 108236854, mgst3b (108237254), 108238081, 108238111, mgst3a (108238268), 108239351, gstt1a (108242753), 108242764, 108243769, 108245038, gstt1b (108247352), gstt2 (108248092).
Irinotecan (INN) => SN-38. Irinotecan + H2O <=> SN-38 + 1,4'-Bipiperidine-1'-carboxylic acid (R08255, EC 3.1.1.1). Catalysed by carboxylesterase 2: ces2b.
SN-38 => SN38 glucuronide. SN-38 + UDP-glucuronate <=> SN38 glucuronide + UDP (R08259, EC 2.4.1.17). Catalysed by glucuronosyltransferase: 108229379, 108229686, 108233721, 108233722, 108233773, 108236932, 108238213, 108238568, ugt5c3 (108240278), 108240291, 108242795, 108242796, 108248977, 108250901.
SN38 glucuronide => SN-38. SN38 glucuronide + H2O <=> SN-38 + D-Glucuronate (R08260, EC 3.2.1.31). Catalysed by beta-glucuronidase: 108233834, 108233835.
NPC => SN-38. NPC + H2O <=> SN-38 + 4-Amino-1-piperidinecarboxylic acid (R08258, EC 3.1.1.1). Catalysed by carboxylesterase 2: ces2b.
